Organism: Zea mays
Source: MapMan bin assignment (PLAZA 5.0)

Genes assigned to this bin (1):
- LOC100282615 (Dol-P-Man:Man(6)GlcNAc(2)-PP-Dol alpha-12-mannosyltransferase)

MapMan bin: Protein modification > glycosylation > N-linked glycosylation > dolichol-phosphate-linked oligosaccharide precursor assembly > alpha-1,2-mannosyltransferase (ALG9)
Identifier: 18.1.1.4.8
Parent bin: Protein modification > glycosylation > N-linked glycosylation > dolichol-phosphate-linked oligosaccharide precursor assembly
